One subsystem of Pdigitatum (Penicillium-GEMs), a genome-scale metabolic model of Penicillium digitatum: 4 reactions and 4 genes.
The model file names no subsystems; reactions are grouped by the subsystem or pathway that their identifiers have in BiGG, VMH, KEGG or MetaCyc, so a group may be only a fragment of its pathway.

1. no name ENZRXN3O-286
   CTP + L-cysteine + (R)-4'-phosphopantothenate => CMP + H+ + R-4'-phosphopantothenoyl-L-cysteine + diphosphate  (CCO-CYTOSOL)
   Genes: 5033

2. no name P-PANTOCYSDECARB-ENZRXN
   R-4'-phosphopantothenoyl-L-cysteine + H+ => CO2 + 4'-phosphopantetheine  (CCO-CYTOSOL)
   Genes: 4011

3. no name ENZRXN-12676
   4'-phosphopantetheine + ATP + H+ => 3'-dephospho-CoA + diphosphate  (CCO-CYTOSOL)
   Genes: 4532

4. no name DEPHOSPHOCOAKIN-ENZRXN
   3'-dephospho-CoA + ATP => H+ + coenzyme A + ADP  (CCO-CYTOSOL)
   Genes: 4558

Subsystem: coenzyme A biosynthesis I (prokaryotic)